Organism: Secale cereale
Source: MapMan bin assignment (PLAZA 5.0)

Genes assigned to this bin (1):
- GWHGASIY042050

MapMan bin: RNA biosynthesis > transcriptional regulation > Homeobox  transcription factor superfamily > transcription factor (NDX)
Identifier: 15.5.3.11
Parent bin: RNA biosynthesis > transcriptional regulation > Homeobox  transcription factor superfamily
